DNA replication in Caenispirillum bisanense

Class: Genetic information processing. Proteins placed by automatic annotation (unreviewed entries).

Member: ribonucleoside-diphosphate reductase (EC 1.17.4.1). Genes: SAMN05421508_104261 (A0A286GI40), SAMN05421508_104260 (A0A286GIA1)
  a 2'-deoxyribonucleoside 5'-diphosphate + [thioredoxin]-disulfide + H2O = a ribonucleoside 5'-diphosphate + [thioredoxin]-dithiol [RHEA:23252]
